Predicted complex IFNG-TRIM38
Organism: Homo sapiens
Complex Portal accession: CPX-11112

Components:
- TRIM38 (E3 ubiquitin-protein ligase TRIM38, UniProt O00635)
- IFNG (Interferon gamma, UniProt P01579)

hu.MAP: huMAP3_01656.1
Evidence: machine learning method evidence used in automatic assertion (ECO:0008004)